MapMan bin: secondary metabolism > isoprenoids > non-mevalonate pathway > DXR
Species: Chlamydomonas reinhardtii
Database: MapMan bin assignment (MapMan 3, JGI v5.5)
Identifier: 16.1.1.2
Parent bin: secondary metabolism > isoprenoids > non-mevalonate pathway

Genes assigned to this bin (1):
- CHLRE_12g546050v5 (uncharacterized protein)
